Organism: Tessaracoccus flavescens SST-39T, genome GCF_001998865.1 (Actinomycetota); 3 of 9 orthologous groups of one pathway present.

- UbiH, 2-polyprenyl-6-methoxyphenol hydroxylase (COG0654; EC 1.14.13.240): BW733_RS09655 (WP_077350034.1, 389 aa)
- AarF, Probable protein kinase of UbiI (COG0661): BW733_RS06780 (WP_077349081.1, 645 aa)
- UbiG, 2-polyprenyl-6-hydroxyphenol methylase (COG2227; EC 2.1.1.222): BW733_RS09285 (WP_077349911.1, 470 aa), BW733_RS10210 (WP_077350222.1, 290 aa), BW733_RS11070 (WP_077350494.1, 199 aa), BW733_RS16430 (WP_077352217.1, 218 aa)
Not found in this genome: UbiC (COG3161), UbiA (COG0382), UbiD (COG0043), UbiX (COG0163), COQ7 (COG2941), COQ4 (COG5031)

Pathway or system: Ubiquinone biosynthesis.
